# Mismatch repair - Barnesiella viscericola
KEGG pathway bvs03430
Organism: Barnesiella viscericola (Prokaryotes > Bacteria > Bacteroidota > Barnesiella)
The steps and any description are KEGG's general ones. This genome's genes are matched to them by orthology.
Only part of this genome's gene assignments is listed here.
Class: Genetic Information Processing > Replication and repair

[Genes]
- BARVI_05170: DNA ligase [K01972; EC 6.5.1.2]
- BARVI_08730: DNA polymerase III subunit alpha [K02337; EC 2.7.7.7]
- BARVI_03300: DNA polymerase III subunit beta [K02338; EC 2.7.7.7]
- BARVI_01070: DNA polymerase III subunit delta [K02340; EC 2.7.7.7]
- BARVI_02740: DNA polymerase III subunit delta [K02341; EC 2.7.7.7]
- BARVI_03295: DNA polymerase III subunit epsilon [K02342; EC 2.7.7.7]
- BARVI_05875: exonuclease [K02342; EC 2.7.7.7]
- BARVI_05985: DNA polymerase III subunit gamma/tau [K02343; EC 2.7.7.7]
- BARVI_07960: DNA mismatch repair protein MutS [K03555]
- BARVI_12905: DNA mismatch repair protein MutL [K03572]
- BARVI_10200: exodeoxyribonuclease VII large subunit [K03601; EC 3.1.11.6]
- BARVI_10195: exodeoxyribonuclease VII [K03602; EC 3.1.11.6]
- BARVI_02470: ATP-dependent DNA helicase [K03657; EC 5.6.2.4]
- BARVI_02640: hypothetical protein [K03657; EC 5.6.2.4]
- BARVI_06920: modification methylase [K06223; EC 2.1.1.72]
- BARVI_08655: DNA adenine methylase [K06223; EC 2.1.1.72]
